cokagem C.okamuranus carotenoid curated: CDP-diacylglycerol biosynthesis I
Organism: Cladosiphon okamuranus
4 reactions and 23 genes.

1. glycerol-3-phosphate dehydrogenase [NAD+]
   glycerone phosphate + H+ + NAD(P)H → NAD(P)+ + sn-glycerol 3-phosphate  (cytosol)
   Genes: (g5097.t1) or (g4132.t1)

2. acyl-CoA:sn-glycerol-3-phosphate 1-O-acyltransferase
   sn-glycerol 3-phosphate + an acyl-CoA → a 1-acyl-sn-glycerol 3-phosphate + CoA  (cytosol)
   Genes: (g7059.t1) or (g7545.t1) or (g12649.t1)

3. acyl-CoA:1-acyl-sn-glycerol-3-phosphate 2-O-acyltransferase
   an acyl-CoA + a 1-acyl-sn-glycerol 3-phosphate → CoA + a 1,2-diacyl-sn-glycerol 3-phosphate  (cytosol)
   Genes: (g11014.t1) or (g3947.t1) or (g8311.t1) or (g9242.t1) or (g9180.t1) or (g8946.t1) or (g17224.t1) or (g16585.t1) or (g3953.t2) or (g3953.t1)

4. CTP:phosphatidate cytidyltransferase
   H+ + a 1,2-diacyl-sn-glycerol 3-phosphate + CTP → a CDP-diacylglycerol + diphosphate  (cytosol)
   Genes: (g18181.t1) or (g15041.t1) or (g16253.t1) or (g5809.t1) or (g5883.t1) or (g14900.t1) or (g14900.t2) or (g7077.t1)

Genes: g18181.t1, g15041.t1, g16253.t1, g5809.t1, g5883.t1, g14900.t1, g14900.t2, g7077.t1, g5097.t1, g4132.t1, g7059.t1, g7545.t1, g12649.t1, g11014.t1, g3947.t1, g8311.t1, g9242.t1, g9180.t1, g8946.t1, g17224.t1, g16585.t1, g3953.t2, g3953.t1